MapMan bin: Amino acid metabolism > glutamate group amino acid biosynthesis > glutamate-derived amino acids > ornithine > N2-acetylornithine deacetylase
Species: Chenopodium quinoa
Database: MapMan bin assignment (MapMan store resource 546)
Identifier: 4.1.1.1.6
Parent bin: Amino acid metabolism > glutamate group amino acid biosynthesis > glutamate-derived amino acids > ornithine

Genes assigned to this bin (2):
- aur62007282-ra
- aur62018722-ra
